# Potri.011G169300 targets

Organism: Populus trichocarpa
Source: PlantRegMap
Method: promoter scan with the factor's binding motif, no further support

Genes with the motif in their promoter (674):
Potri.001G007100, Potri.001G008900, Potri.001G017800, Potri.001G018100, Potri.001G024700, Potri.001G032100, Potri.001G054100, Potri.001G056800, Potri.001G073100, Potri.001G078400, Potri.001G082900, Potri.001G084700, Potri.001G086200, Potri.001G086500, Potri.001G086600, Potri.001G107300, Potri.001G111300, Potri.001G112600, Potri.001G121000, Potri.001G130300, Potri.001G138100, Potri.001G144700, Potri.001G148000, Potri.001G161700, Potri.001G167900,
Potri.001G170000, Potri.001G181700, Potri.001G188200, Potri.001G190500, Potri.001G192800, Potri.001G204400, Potri.001G205000, Potri.001G206000, Potri.001G209800, Potri.001G222800, Potri.001G226800, Potri.001G230900, Potri.001G243300, Potri.001G245800, Potri.001G249700, Potri.001G258900, Potri.001G262700, Potri.001G267000, Potri.001G274000, Potri.001G284000, Potri.001G285100, Potri.001G292300, Potri.001G292600, Potri.001G293800, Potri.001G294500,
Potri.001G301900, Potri.001G308000, Potri.001G320000, Potri.001G323900, Potri.001G325600, Potri.001G326700, Potri.001G327800, Potri.001G331000, Potri.001G331100, Potri.001G335800, Potri.001G339900, Potri.001G347700, Potri.001G359800, Potri.001G361900, Potri.001G374100, Potri.001G374400, Potri.001G379300, Potri.001G380600, Potri.001G385400, Potri.001G397000, Potri.001G410500, Potri.001G412200, Potri.001G412400, Potri.001G413500, Potri.001G414000,
Potri.001G419300, Potri.001G430600, Potri.001G431600, Potri.001G431800, Potri.001G435900, Potri.001G436200, Potri.001G436800, Potri.001G447900, Potri.001G449600, Potri.001G455800, Potri.002G001900, Potri.002G010300, Potri.002G013600, Potri.002G016500, Potri.002G018900, Potri.002G019100, Potri.002G028600, Potri.002G029600, Potri.002G031800, Potri.002G036600, Potri.002G040700, Potri.002G060500, Potri.002G066100, Potri.002G074100, Potri.002G076500,
Potri.002G077100, Potri.002G097200, Potri.002G106900, Potri.002G110700, Potri.002G113600, Potri.002G116300, Potri.002G117500, Potri.002G118300, Potri.002G118400, Potri.002G125100, Potri.002G126200, Potri.002G127400, Potri.002G132100, Potri.002G134800, Potri.002G142300, Potri.002G158500, Potri.002G171000, Potri.002G182000, Potri.002G187600, Potri.002G192200, Potri.002G197500, Potri.002G203700, Potri.002G207300, Potri.002G221200, Potri.002G221800,
Potri.002G230100, Potri.002G230500, Potri.002G238100, Potri.002G242900, Potri.002G243400, Potri.002G244500, Potri.002G249100, Potri.003G001800, Potri.003G002500, Potri.003G008100, Potri.003G036400, Potri.003G036600, Potri.003G040300, Potri.003G041200, Potri.003G044100, Potri.003G047500, Potri.003G073900, Potri.003G075000, Potri.003G087300, Potri.003G094600, Potri.003G102800, Potri.003G113100, Potri.003G122200, Potri.003G133400, Potri.003G143600,
Potri.003G144200, Potri.003G146000, Potri.003G149700, Potri.003G151200, Potri.003G156700, Potri.003G157500, Potri.003G179800, Potri.003G183800, Potri.003G201300, Potri.003G201900, Potri.003G210800, Potri.003G213200, Potri.003G216300, Potri.003G218600, Potri.003G218700, Potri.004G001000, Potri.004G002700, Potri.004G018500, Potri.004G021200, Potri.004G025500, Potri.004G029300, Potri.004G029400, Potri.004G039400, Potri.004G045200, Potri.004G047600,
Potri.004G053000, Potri.004G060600, Potri.004G064000, Potri.004G071500, Potri.004G096200, Potri.004G103900, Potri.004G105000, Potri.004G105100, Potri.004G112800, Potri.004G113400, Potri.004G117300, Potri.004G121500, Potri.004G126500, Potri.004G131500, Potri.004G135700, Potri.004G135800, Potri.004G136000, Potri.004G139300, Potri.004G146200, Potri.004G150900, Potri.004G155200, Potri.004G156200, Potri.004G157900, Potri.004G176600, Potri.004G180600,
Potri.004G180700, Potri.004G190500, Potri.004G204000, Potri.004G207000, Potri.004G218300, Potri.004G225700, Potri.004G228600, Potri.005G007400, Potri.005G009000, Potri.005G022500, Potri.005G027900, Potri.005G034000, Potri.005G036900, Potri.005G043400, Potri.005G049900, Potri.005G053700, Potri.005G054000, Potri.005G059900, Potri.005G060400, Potri.005G090400, Potri.005G092000, Potri.005G100000, Potri.005G104100, Potri.005G105000, Potri.005G111400,
Potri.005G119800, Potri.005G120600, Potri.005G122900, Potri.005G160800, Potri.005G168600, Potri.005G186000, Potri.005G188900, Potri.005G195500, Potri.005G203300, Potri.005G213700, Potri.005G219000, Potri.005G223500, Potri.005G236200, Potri.005G249800, Potri.005G256400, Potri.005G258000, Potri.006G002900, Potri.006G005600, Potri.006G007700, Potri.006G008900, Potri.006G009700, Potri.006G011500, Potri.006G014900, Potri.006G018400, Potri.006G021300,
Potri.006G024500, Potri.006G031900, Potri.006G041200, Potri.006G041300, Potri.006G041400, Potri.006G057000, Potri.006G057200, Potri.006G066300, Potri.006G071300, Potri.006G075300, Potri.006G077100, Potri.006G089000, Potri.006G091100, Potri.006G096100, Potri.006G100100, Potri.006G100700, Potri.006G108600, Potri.006G114800, Potri.006G122500, Potri.006G126600, Potri.006G127000, Potri.006G128900, Potri.006G129000, Potri.006G141500, Potri.006G144100,
Potri.006G147200, Potri.006G153100, Potri.006G153300, Potri.006G161300, Potri.006G165000, Potri.006G172400, Potri.006G174300, Potri.006G177300, Potri.006G182700, Potri.006G183100, Potri.006G194000, Potri.006G197600, Potri.006G199200, Potri.006G202800, Potri.006G212400, Potri.006G214900, Potri.006G216400, Potri.006G234000, Potri.006G235200, Potri.006G240700, Potri.006G249500, Potri.006G250300, Potri.006G250900, Potri.006G252300, Potri.006G264500,
Potri.006G265600, Potri.006G272900, Potri.006G281100, Potri.007G003700, Potri.007G004500, Potri.007G037900, Potri.007G040300, Potri.007G049100, Potri.007G067500, Potri.007G072500, Potri.007G075600, Potri.007G079100, Potri.007G081200, Potri.007G082400, Potri.007G091500, Potri.007G113000, Potri.007G114700, Potri.007G134200, Potri.007G143900, Potri.008G000400, Potri.008G003000, Potri.008G017000, Potri.008G022500, Potri.008G028700, Potri.008G029200,
Potri.008G037600, Potri.008G040100, Potri.008G043200, Potri.008G047500, Potri.008G057200, Potri.008G069400, Potri.008G111700, Potri.008G117300, Potri.008G122000, Potri.008G125600, Potri.008G126300, Potri.008G140700, Potri.008G153000, Potri.008G158400, Potri.008G164900, Potri.008G173000, Potri.008G173200, Potri.008G189300, Potri.008G190700, Potri.008G191800, Potri.008G197900, Potri.008G199000, Potri.008G199300, Potri.008G200700, Potri.008G221700,
Potri.008G223100, Potri.008G225500, Potri.008G225800, Potri.008G226300, Potri.009G000100, Potri.009G004200, Potri.009G011900, Potri.009G014500, Potri.009G019600, Potri.009G022600, Potri.009G023900, Potri.009G030100, Potri.009G031200, Potri.009G041900, Potri.009G044900, Potri.009G056800, Potri.009G060600, Potri.009G062200, Potri.009G065700, Potri.009G070300, Potri.009G075300, Potri.009G078000, Potri.009G083900, Potri.009G096700, Potri.009G098500,
Potri.009G106000, Potri.009G121200, Potri.009G123400, Potri.009G136900, Potri.009G145000, Potri.009G147300, Potri.009G153600, Potri.009G157800, Potri.009G158600, Potri.010G001400, Potri.010G002200, Potri.010G015100, Potri.010G029600, Potri.010G036600, Potri.010G044600, Potri.010G057300, Potri.010G059900, Potri.010G063300, Potri.010G066600, Potri.010G070500, Potri.010G070900, Potri.010G071200, Potri.010G073300, Potri.010G073900, Potri.010G075100,
Potri.010G078300, Potri.010G079600, Potri.010G084900, Potri.010G103400, Potri.010G109700, Potri.010G124000, Potri.010G130300, Potri.010G133500, Potri.010G138800, Potri.010G169100, Potri.010G171900, Potri.010G179900, Potri.010G188200, Potri.010G196400, Potri.010G220400, Potri.010G223300, Potri.010G233000, Potri.010G235900, Potri.011G003100, Potri.011G011900, Potri.011G023100, Potri.011G027300, Potri.011G027900, Potri.011G034000, Potri.011G039300,
Potri.011G043100, Potri.011G048100, Potri.011G049300, Potri.011G054800, Potri.011G058700, Potri.011G078400, Potri.011G084800, Potri.011G091000, Potri.011G095900, Potri.011G099000, Potri.011G111600, Potri.011G139800, Potri.011G145000, Potri.011G145500, Potri.011G146100, Potri.011G157800, Potri.011G159000, Potri.011G161300, Potri.012G019200, Potri.012G024900, Potri.012G025000, Potri.012G032600, Potri.012G036200, Potri.012G037600, Potri.012G040100,
Potri.012G043800, Potri.012G047000, Potri.012G047300, Potri.012G048100, Potri.012G058100, Potri.012G060400, Potri.012G061100, Potri.012G062000, Potri.012G063700, Potri.012G064000, Potri.012G069300, Potri.012G070400, Potri.012G083300, Potri.012G095000, Potri.012G118300, Potri.012G126200, Potri.012G137700, Potri.012G141600, Potri.012G141800, Potri.012G141900, Potri.013G001500, Potri.013G006600, Potri.013G022500, Potri.013G025000, Potri.013G029700,
Potri.013G035100, Potri.013G038900, Potri.013G040300, Potri.013G059100, Potri.013G065600, Potri.013G066100, Potri.013G072700, Potri.013G091800, Potri.013G096300, Potri.013G098400, Potri.013G099900, Potri.013G107800, Potri.013G111500, Potri.013G114800, Potri.013G116000, Potri.013G116500, Potri.013G117700, Potri.013G122800, Potri.013G125800, Potri.013G126600, Potri.013G131900, Potri.013G151800, Potri.013G156700, Potri.014G013200, Potri.014G021300,
Potri.014G025500, Potri.014G049500, Potri.014G050800, Potri.014G053700, Potri.014G053900, Potri.014G061600, Potri.014G061900, Potri.014G064900, Potri.014G065200, Potri.014G065300, Potri.014G068200, Potri.014G078300, Potri.014G086600, Potri.014G101400, Potri.014G105300, Potri.014G105400, Potri.014G108400, Potri.014G113300, Potri.014G117700, Potri.014G117900, Potri.014G123800, Potri.014G131100, Potri.014G136800, Potri.014G145100, Potri.014G166700,
Potri.014G170300, Potri.014G176800, Potri.014G179000, Potri.014G181100, Potri.014G189800, Potri.014G196800, Potri.015G020400, Potri.015G022500, Potri.015G039400, Potri.015G045900, Potri.015G064700, Potri.015G069700, Potri.015G071600, Potri.015G074800, Potri.015G092800, Potri.015G093600, Potri.015G110300, Potri.015G111400, Potri.015G119900, Potri.015G121700, Potri.015G125100, Potri.015G129100, Potri.016G005900, Potri.016G018800, Potri.016G019900,
Potri.016G023400, Potri.016G029000, Potri.016G029300, Potri.016G031500, Potri.016G038700, Potri.016G041500, Potri.016G045100, Potri.016G047200, Potri.016G052600, Potri.016G052900, Potri.016G061000, Potri.016G062100, Potri.016G072000, Potri.016G077400, Potri.016G082900, Potri.016G086300, Potri.016G089800, Potri.016G089900, Potri.016G093900, Potri.016G104700, Potri.016G104900, Potri.016G109900, Potri.016G111200, Potri.016G130600, Potri.016G131200,
Potri.016G142800, Potri.017G002300, Potri.017G014400, Potri.017G018000, Potri.017G023900, Potri.017G029100, Potri.017G038200, Potri.017G038500, Potri.017G047400, Potri.017G052100, Potri.017G052200, Potri.017G056500, Potri.017G057200, Potri.017G067300, Potri.017G068000, Potri.017G068800, Potri.017G072200, Potri.017G073100, Potri.017G073200, Potri.017G078100, Potri.017G085600, Potri.017G088300, Potri.017G090000, Potri.017G093700, Potri.017G095600,
Potri.017G098500, Potri.017G109200, Potri.017G109500, Potri.017G109600, Potri.017G115400, Potri.017G119100, Potri.017G134400, Potri.017G135800, Potri.017G141300, Potri.017G149500, Potri.018G003000, Potri.018G010100, Potri.018G018400, Potri.018G029400, Potri.018G034800, Potri.018G037200, Potri.018G054100, Potri.018G055500, Potri.018G073000, Potri.018G075900, Potri.018G082800, Potri.018G085500, Potri.018G090500, Potri.018G093500, Potri.018G096500,
Potri.018G101700, Potri.018G106900, Potri.018G114100, Potri.018G114700, Potri.018G120900, Potri.018G121200, Potri.018G123000, Potri.018G134700, Potri.018G134900, Potri.018G135100, Potri.018G141100, Potri.018G146300, Potri.019G027300, Potri.019G029600, Potri.019G033300, Potri.019G053000, Potri.019G062200, Potri.019G063200, Potri.019G073400, Potri.019G079600, Potri.019G096800, Potri.019G097000, Potri.019G104000, Potri.019G108400, Potri.019G109400,
Potri.019G113300, Potri.019G118500, Potri.019G131100, Potri.019G131300, Potri.T003400, Potri.T007300, Potri.T012800, Potri.T023400, Potri.T042300, Potri.T055400, Potri.T059900, Potri.T070200, Potri.T076700, Potri.T082400, Potri.T086400, Potri.T099300, Potri.T110300, Potri.T110500, Potri.T124200, Potri.T133400, Potri.T145500, Potri.T149200, Potri.T162000, Potri.T165000
